Menaquinone biosynthesis in Antrihabitans stalactiti

Class: Quinol/quinone metabolism. Proteins placed by automatic annotation (unreviewed entries).

Sub-pathway: menaquinol from 1,4-dihydroxy-2-naphthoate
Step 1 of 2: 1,4-dihydroxy-2-naphthoate polyprenyltransferase (EC 2.5.1.74). Genes: menA (FGL95_23130, A0A848KLS1)
  an all-trans-polyprenyl diphosphate + 1,4-dihydroxy-2-naphthoate + H(+) = a 2-demethylmenaquinol + CO2 + diphosphate [RHEA:26478]
Step 2 of 2: demethylmenaquinone methyltransferase (EC 2.1.1.163). Genes: menG (FGL95_23000, A0A848KJB2)
  a 2-demethylmenaquinol + S-adenosyl-L-methionine = a menaquinol + S-adenosyl-L-homocysteine + H(+) [RHEA:42640]

Not placed at a step:
Member: o-succinylbenzoate synthase (EC 4.2.1.113). Genes: menC (FGL95_23040, A0A848KJB9)
  (1R,6R)-6-hydroxy-2-succinyl-cyclohexa-2,4-diene-1-carboxylate = 2-succinylbenzoate + H2O [RHEA:10196]
Member: 2-succinyl-5-enolpyruvyl-6-hydroxy-3-cyclohexene-1-carboxylic-acid synthase (EC 2.2.1.9). Genes: menD (FGL95_09500, A0A848K8I0), menD (FGL95_23030, A0A848KLP8)
  isochorismate + 2-oxoglutarate + H(+) = 5-enolpyruvoyl-6-hydroxy-2-succinyl-cyclohex-3-ene-1-carboxylate + CO2 [RHEA:25593]
Member: 1,4-dihydroxy-2-naphthoyl-CoA synthase (EC 4.1.3.36). Genes: menB (FGL95_23055, A0A848KHZ8)
  2-succinylbenzoyl-CoA + H(+) = 1,4-dihydroxy-2-naphthoyl-CoA + H2O [RHEA:26562]
